Pathway: Tryptophan metabolism - Deinococcus sp. AJ005
KEGG pathway dein00380
Organism: Deinococcus sp. AJ005 (Prokaryotes > Bacteria > Deinococcota > Deinococcus)
Projected from a reference pathway through KEGG orthologs, so not all of it need apply to this organism.
Class: Metabolism > Amino acid metabolism

Reactions
L-Tryptophan => L-Formylkynurenine. L-Tryptophan + Oxygen <=> L-Formylkynurenine (R00678, EC 1.13.11.11). Catalysed by tryptophan 2,3-dioxygenase: DAAJ005_01545.
L-Formylkynurenine => L-Kynurenine. L-Formylkynurenine + H2O <=> Formate + L-Kynurenine (R01959, EC 3.5.1.9). Catalysed by arylformamidase: DAAJ005_01310.
3-Hydroxy-L-kynurenine => 3-Hydroxyanthranilate. 3-Hydroxy-L-kynurenine + H2O <=> 3-Hydroxyanthranilate + L-Alanine (R02668, EC 3.7.1.3). Catalysed by kynureninase: kynU (DAAJ005_01550).
3-Hydroxyanthranilate => Cinnavalininate. 2 3-Hydroxyanthranilate + 4 Oxygen <=> Cinnavalininate + 2 Superoxide + 2 Hydrogen peroxide + 2 H+ (R02670, EC 1.11.1.6). Catalysed by catalase: DAAJ005_09385, DAAJ005_02000.
Indole-3-acetaldehyde => Indole-3-acetate. Indole-3-acetaldehyde + NAD+ + H2O <=> Indole-3-acetate + NADH + H+ (R02678, EC 1.2.1.3). Catalysed by aldehyde dehydrogenase (NAD+): DAAJ005_07560.
(Indol-3-yl)acetamide => Indole-3-acetate. (Indol-3-yl)acetamide + H2O <=> Indole-3-acetate + Ammonia (R03096, EC 3.5.1.4). Catalysed by amidase: DAAJ005_13730.
3-Indoleacetonitrile => Indole-3-acetate. 3-Indoleacetonitrile + 2 H2O <=> Indole-3-acetate + Ammonia (R03093, EC 3.5.5.1). Catalysed by nitrilase: DAAJ005_10465.
L-Formylkynurenine => Formylanthranilate. L-Formylkynurenine + H2O <=> Formylanthranilate + L-Alanine (R03936, EC 3.7.1.3). Catalysed by kynureninase: kynU.
Formylanthranilate => Anthranilate. Formylanthranilate + H2O <=> Formate + Anthranilate (R00988, EC 3.5.1.9). Catalysed by arylformamidase: DAAJ005_01310.
L-Kynurenine => Anthranilate. L-Kynurenine + H2O <=> Anthranilate + L-Alanine (R00987, EC 3.7.1.3). Catalysed by kynureninase: kynU.
2-Oxoadipate => Glutaryl-CoA. 2-Oxoadipate + CoA + NAD+ <=> Glutaryl-CoA + CO2 + NADH + H+ (R01933, EC 1.2.1.-). Catalysed by dihydrolipoyl dehydrogenase: lpdA (DAAJ005_04305), lpdA (DAAJ005_05800); 2-oxoglutarate dehydrogenase E2 component (dihydrolipoamide succinyltransferase): odhB (DAAJ005_06055).
Glutaryl-CoA => Crotonoyl-CoA. Glutaryl-CoA + Electron-transferring flavoprotein <=> Crotonoyl-CoA + Reduced electron-transferring flavoprotein + CO2 (R02488, EC 1.3.8.6). Catalysed by glutaryl-CoA dehydrogenase: DAAJ005_12865, DAAJ005_01090.
Acetoacetyl-CoA => Acetyl-CoA. 2 Acetyl-CoA <=> CoA + Acetoacetyl-CoA (R00238, EC 2.3.1.9). Catalysed by acetyl-CoA C-acetyltransferase: DAAJ005_10145, DAAJ005_07455, DAAJ005_16475.
5-Hydroxy-N-formylkynurenine => 5-Hydroxykynurenine. 5-Hydroxy-N-formylkynurenine + H2O <=> 5-Hydroxykynurenine + Formate (R04911, EC 3.5.1.9). Catalysed by arylformamidase: DAAJ005_01310.
5-Hydroxyindoleacetaldehyde => 5-Hydroxyindoleacetate. 5-Hydroxyindoleacetaldehyde + NAD+ + H2O <=> 5-Hydroxyindoleacetate + H+ + NADH (R04903, EC 1.2.1.3). Catalysed by aldehyde dehydrogenase (NAD+): DAAJ005_07560.
